Organism: Marchantia polymorpha
Source: MpolymorphaCyc enzyme list, placed on PMN pathways by enzyme name (computationally predicted pathway/genome database)
The source copy stores no step order; order and directions below are inferred from shared metabolites.

Reaction steps:
1. H2O + 3-phospho-D-glycerate => D-glycerate + phosphate (EC 3.1.3.38; location: periplasm (sensu Gram-negative Bacteria))
   no enzyme is linked to this step in the database
2. D-glycerate + NAD(P)+ <=> hydroxypyruvate + NAD(P)H + H+ (EC 1.1.1.81)
   enzyme: hydroxypyruvate reductase, encoded by Mapoly0015s0044
3. glycine + hydroxypyruvate <=> glyoxylate + L-serine (EC 2.6.1.45)
   enzyme: serine-glyoxylate aminotransferase, encoded by Mapoly0001s0436, Mapoly0066s0091
4. L-alanine + hydroxypyruvate <=> pyruvate + L-serine (EC 2.6.1.51)
   no enzyme is linked to this step in the database
   follows step 2

Genes (3): Mapoly0015s0044, Mapoly0001s0436, Mapoly0066s0091

Pathway name: L-serine biosynthesis II

Identifier: PWY-8011
Synonyms: glycerate–serine pathway
Pathway class: L-serine Biosynthesis
Linked pathways: 3-phospho-D-glycerate -> glycolysis IV (plant cytosol)
Expected taxonomic range: Viridiplantae
Expected taxonomic range: Viridiplantae
References: PMID 29593770, 10970181, 9177031, 21205613, 23098902, 13385257, 4315933

Summary (from the reference record of this pathway):
General Background L-serine biosynthesis is a major metabolic pathway in many organisms. Its end product, L-serine, is not only used in protein synthesis, but also as a precursor for the biosynthesis of glycine, cysteine, tryptophan, and phospholipids. In addition, it directly or indirectly serves as a source of one-carbon units for the biosynthesis of various compounds. Three different L-serine biosynthetic pathways operate in plants. The best studied pathway occurs in relation to photorespiration, where serine is formed from two molecules of glycine. Another pathway, which operates in plastids and forms 3-phosphooxypyruvate as an intermediate, is described in L-serine biosynthesis I. The third pathway, described here, is initiated in the cytosol and involves a (R)-glycerate intermediate. Sbout This Pathway The glycerate–serine pathway is initiated in the cytosol by the enzyme EC 3.1.3.38, 3-phosphoglycerate phosphatase (PGA phosphatase). This enzyme, which has been described in 1971 [PMID 10970181], has not been studied since and the gene encoding it is not known yet. The enzyme has a broad specificity, but 3-phospho-D-glycerate is its preferred substrate. It is confined to the cytosol and is active at low pH (optimum pH 5.9). Its activity was found high in a C4 plant (sorghum), where serine formation via the photorespiratory pathway is very limited due to a low or absent photorespiration. So far PGA phosphatase has only been reported from plants. The second step of the pathway is catalyzed by isoforms of glycerate dehydrogenase/hydroxypyruvate reductases (HPRs). Three isoforms of hydroxypyruvate reductase have been described in plants - a peroxisomal form (HPR1) [PMID 9177031], a cytosolic form (HPR2) [PMID 3548703, 3281657, 16667010, 2039466, 18952776], and a plastidal form (HPR3) [PMID 16666441, 21205613]. While the cytosolic isoform is the most relevant to this cytosolic pathway, it is not impossible that the pathway occurs under certain conditions also in the peroxisome or plastid [PMID 29593770]. Enzymes catalyzing the last step of the pathway, aminotransferases that form L-serine from hydroxypyruvate, exist in the peroxisome, cytosol and plastid [PMID 21205613]. The reaction can proceed with either L-alanine (EC 2.6.1.51, serine—pyruvate transaminase) or glycine (EC 2.6.1.45, serine—glyoxylate transaminase) as the amino group donor. The Arabidopsis enzyme AGT1, which is classified as EC 2.6.1.14, asparagine—oxo-acid transaminase, can transaminate hydroxypyruvate using L-alanine, L-asparagine, glycine and other amino acids [PMID 23098902]. While the first enzyme of the pathway has so far been described only from plants, the later steps of the pathway, resulting in the production of L-serine from (R)-glycerate, have been described from animals [PMID 13385257] and bacteria [PMID 4315933].
